A KEGG organism pathway
Organism: Magnetospirillum sp. XM-1 (Prokaryotes > Bacteria > Alphaproteobacteria > Magnetospirillum)
Genes are placed on KEGG's reference pathway by orthology. The organism may not use every step.

## Reaction sequence 1 (genes listed for only part of it)
1) Sulfur-carrier protein => Adenylyl-[sulfur-carrier protein]. Reaction R07459. No gene is listed for this step.
2) Adenylyl-[sulfur-carrier protein] => Thiocarboxy-[sulfur-carrier protein]. Reaction R07461. No gene is listed for this step.
3) New starting compound: L-Tyrosine => Iminoglycine. Reaction R10246. No gene is listed for this step.
4) 1-Deoxy-D-xylulose 5-phosphate + Iminoglycine + Thiocarboxy-[sulfur-carrier protein] => 2-[(2R,5Z)-2-Carboxy-4-methylthiazol-5(2H)-ylidene]ethyl phosphate. 1-Deoxy-D-xylulose 5-phosphate + Iminoglycine + Thiocarboxy-[sulfur-carrier protein] <=> 2-[(2R,5Z)-2-Carboxy-4-methylthiazol-5(2H)-ylidene]ethyl phosphate + Sulfur-carrier protein + 2 H2O (R10247, EC 2.8.1.10). Catalysed by thiazole synthase: thiG (XM1_3523).
5) 2-[(2R,5Z)-2-Carboxy-4-methylthiazol-5(2H)-ylidene]ethyl phosphate => 2-(2-Carboxy-4-methylthiazol-5-yl)ethyl phosphate. Reaction R09977. No gene is listed for this step.
6) New starting compound: Aminoimidazole ribotide => 4-Amino-2-methyl-5-(phosphooxymethyl)pyrimidine. Aminoimidazole ribotide + S-Adenosyl-L-methionine <=> 4-Amino-2-methyl-5-(phosphooxymethyl)pyrimidine + 5'-Deoxyadenosine + L-Methionine + Formate + CO (R03472, EC 4.1.99.17). Catalysed by phosphomethylpyrimidine synthase: thiC (XM1_1081).
7) 4-Amino-2-methyl-5-(phosphooxymethyl)pyrimidine => 4-Amino-5-hydroxymethyl-2-methylpyrimidine diphosphate. ATP + 4-Amino-2-methyl-5-(phosphooxymethyl)pyrimidine <=> ADP + 4-Amino-5-hydroxymethyl-2-methylpyrimidine diphosphate (R04509, EC 2.7.4.7). Catalysed by hydroxymethylpyrimidine/phosphomethylpyrimidine kinase: thiD (XM1_4111).
8) 4-Amino-5-hydroxymethyl-2-methylpyrimidine diphosphate + 2-(2-Carboxy-4-methylthiazol-5-yl)ethyl phosphate => Thiamin monophosphate. 4-Amino-5-hydroxymethyl-2-methylpyrimidine diphosphate + 2-(2-Carboxy-4-methylthiazol-5-yl)ethyl phosphate <=> Thiamin monophosphate + Diphosphate + CO2 (R10712, EC 2.5.1.3). Catalysed by thiamine-phosphate pyrophosphorylase: XM1_0872, thiE (XM1_3714).
9) Thiamin monophosphate => Thiamin diphosphate. ATP + Thiamin monophosphate <=> ADP + Thiamin diphosphate (R00617, EC 2.7.4.16). Catalysed by thiamine-monophosphate kinase: thiL (XM1_3128).

## Reaction sequence 2 (genes listed for only part of it)
1) 5-(2-Hydroxyethyl)-4-methylthiazole => 4-Methyl-5-(2-phosphooxyethyl)thiazole. Reaction R04448. No gene is listed for this step.
2) New starting compound: 4-Amino-5-hydroxymethyl-2-methylpyrimidine => 4-Amino-2-methyl-5-(phosphooxymethyl)pyrimidine. ATP + 4-Amino-5-hydroxymethyl-2-methylpyrimidine <=> ADP + 4-Amino-2-methyl-5-(phosphooxymethyl)pyrimidine (R03471, EC 2.7.1.49). Catalysed by hydroxymethylpyrimidine/phosphomethylpyrimidine kinase: thiD.
3) 4-Amino-2-methyl-5-(phosphooxymethyl)pyrimidine => 4-Amino-5-hydroxymethyl-2-methylpyrimidine diphosphate. Reaction R04509 (thiD), as in step 7 of reaction sequence 1.
4) 4-Amino-5-hydroxymethyl-2-methylpyrimidine diphosphate + 4-Methyl-5-(2-phosphooxyethyl)thiazole => Thiamin monophosphate. 4-Amino-5-hydroxymethyl-2-methylpyrimidine diphosphate + 4-Methyl-5-(2-phosphooxyethyl)thiazole <=> Diphosphate + Thiamin monophosphate (R03223, EC 2.5.1.3). Catalysed by thiamine-phosphate pyrophosphorylase: XM1_0872, thiE.

## Further reactions
- Thiamin diphosphate => Thiamin triphosphate. Thiamin diphosphate + ADP <=> Thiamin triphosphate + AMP (R11319, EC 2.7.4.3). Catalysed by adenylate kinase: adk (XM1_2114).
- Thiamine => Thiamin monophosphate. ATP + Thiamine <=> ADP + Thiamin monophosphate (R02134, EC 2.7.1.89). Catalysed by thiamine kinase: XM1_4171.
- D-Glyceraldehyde 3-phosphate + Pyruvate => 1-Deoxy-D-xylulose 5-phosphate. Pyruvate + D-Glyceraldehyde 3-phosphate <=> 1-Deoxy-D-xylulose 5-phosphate + CO2 (R05636, EC 2.2.1.7). Catalysed by 1-deoxy-D-xylulose-5-phosphate synthase: dxs (XM1_2756).
- [Enzyme]-cysteine + L-Cysteine => [Enzyme]-S-sulfanylcysteine. [Enzyme]-cysteine + L-Cysteine <=> [Enzyme]-S-sulfanylcysteine + L-Alanine (R07460, EC 2.8.1.7). Catalysed by cysteine desulfurase: nifS (XM1_2208), iscS (XM1_2209).

This pathway is Thiamine metabolism - Magnetospirillum sp. XM-1.
KEGG pathway magx00730
Class: Metabolism > Metabolism of cofactors and vitamins
